A KEGG organism pathway
Organism: Aceticella autotrophica (Prokaryotes > Bacteria > Clostridia > Aceticella)
The steps and any description are KEGG's general ones. This genome's genes are matched to them by orthology.
Only part of this genome's gene assignments is listed here.

Reaction sequence 1 (genes listed for only part of it):
Step 1: CO2 + D-Ribulose 1,5-bisphosphate => 3-Phospho-D-glycerate. Reaction R00024.
Step 2: 3-Phospho-D-glycerate => 3-Phospho-D-glyceroyl phosphate. ATP + 3-Phospho-D-glycerate <=> ADP + 3-Phospho-D-glyceroyl phosphate (R01512, EC 2.7.2.3). Catalysed by phosphoglycerate kinase: ACETAC_02620.
Step 3: 3-Phospho-D-glyceroyl phosphate => D-Glyceraldehyde 3-phosphate. D-Glyceraldehyde 3-phosphate + Orthophosphate + NAD+ <=> 3-Phospho-D-glyceroyl phosphate + NADH + H+ (R01061, EC 1.2.1.12). Catalysed by glyceraldehyde 3-phosphate dehydrogenase (phosphorylating): gap (ACETAC_02615).
Step 4: D-Glyceraldehyde 3-phosphate <=> Glycerone phosphate (R01015, EC 5.3.1.1). Catalysed by triosephosphate isomerase (TIM): ACETAC_02625.
Step 5: D-Glyceraldehyde 3-phosphate + Glycerone phosphate => D-Fructose 1,6-bisphosphate. D-Fructose 1,6-bisphosphate <=> Glycerone phosphate + D-Glyceraldehyde 3-phosphate (R01068, EC 4.1.2.13). Catalysed by fructose-bisphosphate aldolase, class II: ACETAC_09275.
Step 6: D-Fructose 1,6-bisphosphate => D-Fructose 6-phosphate. Reaction R00762.
Step 7: D-Fructose 6-phosphate + D-Glyceraldehyde 3-phosphate <=> D-Erythrose 4-phosphate + D-Xylulose 5-phosphate (R01067, EC 2.2.1.1). Catalysed by transketolase: tkt (ACETAC_03960).
Step 8: D-Erythrose 4-phosphate + Glycerone phosphate => Sedoheptulose 1,7-bisphosphate. Sedoheptulose 1,7-bisphosphate <=> Glycerone phosphate + D-Erythrose 4-phosphate (R01829, EC 4.1.2.13). Catalysed by fructose-bisphosphate aldolase, class II: ACETAC_09275.
Step 9: From the product of step 7: D-Erythrose 4-phosphate + D-Fructose 6-phosphate => Sedoheptulose 7-phosphate + D-Glyceraldehyde 3-phosphate. Sedoheptulose 7-phosphate + D-Glyceraldehyde 3-phosphate <=> D-Erythrose 4-phosphate + D-Fructose 6-phosphate (R08575, EC 2.2.1.2). Catalysed by transaldolase: fsa (ACETAC_09270).
Step 10: From the product of step 8: Sedoheptulose 1,7-bisphosphate => Sedoheptulose 7-phosphate. Reaction R01845.
Step 11: Sedoheptulose 7-phosphate + D-Glyceraldehyde 3-phosphate <=> D-Ribose 5-phosphate + D-Xylulose 5-phosphate (R01641, EC 2.2.1.1). Catalysed by transketolase: tkt.
Step 12: D-Ribose 5-phosphate => D-Ribulose 5-phosphate. Reaction R01056.
Step 13: From the product of step 11: D-Xylulose 5-phosphate => D-Ribulose 5-phosphate. D-Ribulose 5-phosphate <=> D-Xylulose 5-phosphate (R01529, EC 5.1.3.1). Catalysed by ribulose-phosphate 3-epimerase: ACETAC_07065.
Step 14: D-Ribulose 5-phosphate => D-Ribulose 1,5-bisphosphate. Reaction R01523.

Further reactions:
Oxaloacetate => Phosphoenolpyruvate. ATP + Oxaloacetate <=> ADP + Phosphoenolpyruvate + CO2 (R00341, EC 4.1.1.49). Catalysed by phosphoenolpyruvate carboxykinase (ATP): pckA (ACETAC_00715).

Name of this pathway: Carbon fixation in photosynthetic organisms - Aceticella autotrophica
KEGG pathway aaut00710
Class: Metabolism > Energy metabolism
